Citric Acid Cycle in Thalassobacillus devorans MSP14
Subsystem of EMBL GEMs Thalassobacillus devorans MSP14, a genome-scale metabolic model of Thalassobacillus devorans MSP14. It holds 14 reactions and 17 genes.
The model file names no subsystems; reactions are grouped by the subsystem or pathway that their identifiers have in BiGG, VMH, KEGG or MetaCyc, so a group may be only a fragment of its pathway.

- Coenzyme A + S Succinyldihydrolipoamide → Succinyl-CoA + Dihydrolipoamide in the cytosol. Oxoglutarate dehydrogenase (dihydrolipoamide S-succinyltransferase) (EC 2.3.1.61), no gene assigned.
- ATP + Coenzyme A + Succinate ⇌ ADP + Phosphate + Succinyl-CoA in the cytosol. Succinyl-CoA synthetase (ADP-forming) (EC 6.2.1.5), encoded by WP_028782772.1 and WP_028782773.1.
- Fumarate + H2O ⇌ L-Malate in the cytosol. Fumarase (EC 4.2.1.2), encoded by WP_028781937.1.
- L-Malate + Nicotinamide adenine dinucleotide ⇌ H+ + Nicotinamide adenine dinucleotide - reduced + Oxaloacetate in the cytosol. Malate dehydrogenase (EC 1.1.1.37), encoded by WP_028783430.1 or WP_051353197.1.
- Acetyl-CoA + H2O + Oxaloacetate → Citrate + Coenzyme A + H+ in the cytosol. Citrate synthase (EC 2.3.3.3), encoded by WP_028783432.1.
- Citrate ⇌ Isocitrate in the cytosol. Aconitase (EC 4.2.1.3), encoded by WP_028782890.1.
- Cis-Aconitate + H2O ⇌ Isocitrate in the cytosol. Aconitase (half-reaction B, Isocitrate hydro-lyase) (EC 4.2.1.3), encoded by WP_028785074.1.
- Isocitrate + Nicotinamide adenine dinucleotide phosphate ⇌ 2-Oxoglutarate + CO2 + Nicotinamide adenine dinucleotide phosphate - reduced in the cytosol. Isocitrate dehydrogenase (NADP) (EC 1.1.1.42), encoded by WP_028783431.1.
- 2-Oxoglutarate + Coenzyme A + Nicotinamide adenine dinucleotide → CO2 + Nicotinamide adenine dinucleotide - reduced + Succinyl-CoA in the cytosol. 2-Oxogluterate dehydrogenase (EC 2.3.1.61), encoded by WP_028781852.1 and WP_028782623.1 and WP_037985550.1.
- 2-Oxoglutarate + H+ → CO2 + Succinic semialdehyde in the cytosol. 2 oxoglutarate decarboxylase (EC 4.1.1.71), encoded by WP_028783547.1.
- Citrate ⇌ Cis-Aconitate + H2O in the cytosol. Aconitase (half-reaction A, Citrate hydro-lyase) (EC 4.2.1.3), encoded by WP_028785074.1.
- L-Malate + Ubiquinone-8 → Oxaloacetate + Ubiquinol-8 in the cytosol. Malate dehydrogenase (ubiquinone 8 as acceptor), encoded by WP_084315719.1.
- L-Malate + Menaquinone 8 → Menaquinol 8 + Oxaloacetate in the cytosol. Malate dehydrogenase (menaquinone 8 as acceptor), encoded by WP_084315719.1.
- Flavin adenine dinucleotide reduced + Fumarate → Flavin adenine dinucleotide oxidized + Succinate in the cytosol. Succinate dehydrogenase (EC 1.3.5.1), encoded by WP_028783386.1 and WP_028783387.1 and WP_028783388.1.

Genes: WP_028782890.1, WP_028785074.1, WP_028781852.1, WP_028782623.1, WP_037985550.1, WP_028783432.1, WP_028781937.1, WP_028783431.1, WP_028783430.1, WP_051353197.1, WP_084315719.1, WP_028783547.1, WP_028783386.1, WP_028783387.1, WP_028783388.1, WP_028782772.1, WP_028782773.1